Organism: Spirodela polyrhiza
Source: MapMan bin assignment (MapMan store resource 545)

Genes assigned to this bin (3):
- spipo10g0019200
- spipo16g0005700
- spipo2g0033900

MapMan bin: Vesicle trafficking > retrograde trafficking > Coat protein I (COPI) coatomer machinery > coat protein recruiting > ARF-GTPase guanyl-nucleotide exchange > ARF-GEF factor (BIG)
Identifier: 22.2.1.2.2.2
Parent bin: Vesicle trafficking > retrograde trafficking > Coat protein I (COPI) coatomer machinery > coat protein recruiting > ARF-GTPase guanyl-nucleotide exchange
